A KEGG organism pathway
Organism: Crystallibacter crystallopoietes (Prokaryotes > Bacteria > Actinomycetota > Crystallibacter)
Derived from the reference map by orthology, which does not show that the pathway is active here.

## Genes
AC20117_07305: hypothetical protein [K01448; EC 3.5.1.28]
AC20117_07420: peptidylprolyl isomerase [K03767; EC 5.2.1.8]

Name of this pathway: Cationic antimicrobial peptide (CAMP) resistance - Crystallibacter crystallopoietes
KEGG pathway acry01503
Class: Human Diseases > Drug resistance: antimicrobial

Cationic antimicrobial peptides (CAMPs) play an important role in host defense against microbial infection and are key components of the innate immune response. These are found among all classes of life ranging from prokaryotes to humans. In addition to the natural peptides, thousands of synthetic variants have been produced. CAMPs weaken the integrity of the bacterial inner and outer membranes and subsequently kill bacterial cells. On the other hand, bacteria have developed a number of mechanisms against CAMPs. These resistance mechanisms include decreased affinity to CAMPs by substitution of anionic cell surface constituents with cationic molecules; biosynthesis and crosslinking of cell envelope components; external trapping mechanisms that bind or neutralize the CAMPs by direct secretion of proteins, or the release of CAMPs binding molecules from the host cell surface; membrane efflux pumps; and production of peptidases.
